Coenzyme A biosynthesis in Putridiphycobacter roseus

Class: Cofactor biosynthesis. Proteins placed by automatic annotation (unreviewed entries).

Sub-pathway: CoA from (R)-pantothenate
Step 1 of 5: pantothenate kinase (EC 2.7.1.33). Genes: coaX (DNU06_02375, A0A2W1N4C9)
  (R)-pantothenate + ATP = (R)-4'-phosphopantothenate + ADP + H(+) [RHEA:16373]
Step 3 of 5: phosphopantothenoylcysteine decarboxylase (EC 4.1.1.36); phosphopantothenate--cysteine ligase (CTP) (EC 6.3.2.5). Genes: coaBC (DNU06_14535, A0A2W1MWE0)
  N-[(R)-4-phosphopantothenoyl]-L-cysteine + H(+) = (R)-4'-phosphopantetheine + CO2 [RHEA:16793]
  (R)-4'-phosphopantothenate + L-cysteine + CTP = N-[(R)-4-phosphopantothenoyl]-L-cysteine + CMP + diphosphate + H(+) [RHEA:19397]
Step 4 of 5: pantetheine-phosphate adenylyltransferase (EC 2.7.7.3). Genes: coaD (DNU06_07805, A0A2W1NE76)
  (R)-4'-phosphopantetheine + ATP + H(+) = 3'-dephospho-CoA + diphosphate [RHEA:19801]
Step 5 of 5: dephospho-CoA kinase (EC 2.7.1.24). Genes: coaE (DNU06_09845, A0A2W1NMZ0)
  3'-dephospho-CoA + ATP = ADP + CoA + H(+) [RHEA:18245]
